Pathway: Thyroid hormone synthesis - Mirounga angustirostris (Northern elephant seal)
KEGG pathway mano04918
Organism: Mirounga angustirostris (Northern elephant seal) (Eukaryotes > Animals > Mammals > Carnivora)
Projected from a reference pathway through KEGG orthologs, so not all of it need apply to this organism.
Only part of this genome's gene assignments is listed here.
Class: Organismal Systems > Endocrine system

Thyroid hormones triiodothyronine (T3) and thyroxine (T4) are essential for normal development, growth and metabolic homeostasis in all vertebrates, and synthesized in the thyroid gland. The functional unit of the thyroid gland is the follicle, delimited by a monolayer of thyrocytes. Polarized thyrocytes surround the follicular lumen; with their basal and apical surfaces facing the bloodstream and the lumen, respectively. To synthesize thyroid hormones, thyrocytes take up iodide at their basal side and concentrate it into the lumen. They also secrete in this lumen the specialized protein thyroglobulin (TG) which serves as a store for the hormones. In the follicular lumen oxidation of iodine, iodination of tyrosines (MIT, 3-monoiodotyrosine; DIT, 3,5-diiodotyrosine) and coupling of iodotyrosines takes place on tyrosine residues in TG, resulting in T3 and T4 synthesis. Iodinated TG is resorbed through the apical membrane and degraded to form T3/T4 in lysosomes; the T3/T4 is then secreted through the basal membrane.

## Interactions and regulation (reference wiring, genes placed by orthology)
Key: -> activation, -| inhibition, => induced expression, =| repressed expression, --- binding, -+- dissociation, ..> indirect effect, -/- lost interaction, ... state change.
GNAQ -> PLCB1 group (PLCB1, PLCB4, PLCB3, PLCB2)
PLCB1 group -> Diacylglycerol; D-myo-Inositol 1,4,5-trisphosphate
D-myo-Inositol 1,4,5-trisphosphate -> ITPR1/ITPR2
Diacylglycerol -> PRKCB/PRKCG/123853847 [PRKCA]
PRKCB/PRKCG/123853847 [PRKCA] -> PAX8; CREB1 group (CREB1, ATF4, CREB3L2, CREB3L3, CREB3L4, CREB3, CREB3L1, CREB5, ATF6B)
CREB1 group => TG
PAX8 => TG
ADCY1 group (ADCY1, ADCY2, ADCY3, ADCY4, ADCY5, ADCY6, ADCY7, ADCY8, ADCY9) -> 3',5'-Cyclic AMP
3',5'-Cyclic AMP -> PRKACA/PRKACB
PRKACA/PRKACB -> PAX8; CREB1 group
ASGR1 --- TG
3-Iodo-L-tyrosine --- TG
3,5-Diiodo-L-tyrosine --- TG
Triiodothyronine --- TG
Thyroxine --- TG

## Genes
GSR (123847914): glutathione reductase (NADPH) [K00383; EC 1.8.1.7]
TPO (123850697): thyroid peroxidase [K00431; EC 1.11.1.8]
GPX1 (123833802): glutathione peroxidase [K00432; EC 1.11.1.9]
GPX5 (123837344): glutathione peroxidase [K00432; EC 1.11.1.9]
GPX6 (123837345): glutathione peroxidase [K00432; EC 1.11.1.9]
GPX8 (123857749): glutathione peroxidase [K00432; EC 1.11.1.9]
GPX7 (123859603): glutathione peroxidase [K00432; EC 1.11.1.9]
GPX2 (123861698): glutathione peroxidase [K00432; EC 1.11.1.9]
GPX3 (123863199): glutathione peroxidase [K00432; EC 1.11.1.9]
FXYD2 (123857773): sodium/potassium-transporting ATPase subunit gamma (FXYD domain-containing ion transport regulator 2) [K01538]
ATP1B1 (123846263): sodium/potassium-transporting ATPase subunit beta [K01540]
ATP1B4 (123849301): sodium/potassium-transporting ATPase subunit beta [K01540]
ATP1B2 (123853602): sodium/potassium-transporting ATPase subunit beta [K01540]
123862407: sodium/potassium-transporting ATPase subunit beta [K01540]
ATP1B3 (123863760): sodium/potassium-transporting ATPase subunit beta [K01540]
123853847: classical protein kinase C alpha type [K02677; EC 2.7.11.13]
PRKACA (123834019): protein kinase A [K04345; EC 2.7.11.11]
PRKACB (123859456): protein kinase A [K04345; EC 2.7.11.11]
ATF4 (123843233): cyclic AMP-dependent transcription factor ATF-4 [K04374]
GNAQ (123849583): guanine nucleotide-binding protein G(q) subunit alpha [K04634]
ITPR1 (123833609): inositol 1,4,5-triphosphate receptor type 1 [K04958]
ITPR2 (123839778): inositol 1,4,5-triphosphate receptor type 2 [K04959]
TSHB (123858263): thyrotropin subunit beta [K05251]
PLCB1 (123851558): phosphatidylinositol phospholipase C, beta [K05858; EC 3.1.4.11]
PLCB4 (123852066): phosphatidylinositol phospholipase C, beta [K05858; EC 3.1.4.11]
PLCB3 (123857013): phosphatidylinositol phospholipase C, beta [K05858; EC 3.1.4.11]
PLCB2 (123861347): phosphatidylinositol phospholipase C, beta [K05858; EC 3.1.4.11]
CREB1 (123838912): cyclic AMP-responsive element-binding protein 1 [K05870]
ADCY1 (123835862): adenylate cyclase 1 [K08041; EC 4.6.1.1]
ADCY2 (123834570): adenylate cyclase 2 [K08042; EC 4.6.1.1]
ADCY3 (123850878): adenylate cyclase 3 [K08043; EC 4.6.1.1]
ADCY4 (123861481): adenylate cyclase 4 [K08044; EC 4.6.1.1]
ADCY5 (123863452): adenylate cyclase 5 [K08045; EC 4.6.1.1]
ADCY6 (123843792): adenylate cyclase 6 [K08046; EC 4.6.1.1]
ADCY7 (123840337): adenylate cyclase 7 [K08047; EC 4.6.1.1]
ADCY8 (123860478): adenylate cyclase 8 [K08048; EC 4.6.1.1]
ADCY9 (123840677): adenylate cyclase 9 [K08049; EC 4.6.1.1]
CGA (123837031): glycoprotein hormones alpha chain [K08522]
CREB5 (123835448): cyclic AMP-responsive element-binding protein 5 [K09047]
CREB3L2 (123835261): cyclic AMP-responsive element-binding protein 3 [K09048]
CREB3L3 (123841578): cyclic AMP-responsive element-binding protein 3 [K09048]
CREB3L4 (123845724): cyclic AMP-responsive element-binding protein 3 [K09048]
CREB3 (123849771): cyclic AMP-responsive element-binding protein 3 [K09048]
CREB3L1 (123857190): cyclic AMP-responsive element-binding protein 3 [K09048]
ATF6B (123837591): cyclic AMP-dependent transcription factor ATF-6 beta [K09049]
PAX8 (123851073): paired box protein 8 [K09293]
FOXE1 (123849391): forkhead box protein E [K09398]
FOXE3 (123858363): forkhead box protein E [K09398]
HSP90B1 (123843362): heat shock protein 90kDa beta [K09487]
HSPA5 (123850001): endoplasmic reticulum chaperone BiP [K09490; EC 5.6.1.10]
PDIA4 (123835202): protein disulfide-isomerase A4 [K09582; EC 5.3.4.1]
ASGR1 (123854616): asialoglycoprotein receptor 1 [K10063]
TG (123858701): thyroglobulin [K10809]
SLC26A4 (123835701): solute carrier family 26 (sodium-independent chloride/iodide transporter), member 4 [K14702]
IYD (123837286): iodotyrosine deiodinase [K17231; EC 1.21.1.1]
DUOXA2 (123862336): dual oxidase maturation factor 2 [K17232]
PRKCB (123844559): classical protein kinase C beta type [K19662; EC 2.7.11.13]
PRKCG (123855104): classical protein kinase C gamma type [K19663; EC 2.7.11.13]
TTR (123852673): transthyretin [K20731]
